EMBL GEMs Anaerobium acetethylicum GluBS11: Methylglyoxal Metabolism
Organism: Anaerobium acetethylicum GluBS11
4 reactions and 6 genes.
The model file names no subsystems; reactions are grouped by the subsystem or pathway that their identifiers have in BiGG, VMH, KEGG or MetaCyc, so a group may be only a fragment of its pathway.

- Dihydroxyacetone phosphate -> Methylglyoxal + Phosphate in the cytosol. Methylglyoxal synthase (EC 4.2.3.3), encoded by WP_091228937.1 or WP_091229843.1 or WP_091233749.1 (can also be spontaneous).
- H+ + Methylglyoxal + Nicotinamide adenine dinucleotide phosphate - reduced -> Acetol + Nicotinamide adenine dinucleotide phosphate in the cytosol. Aldose reductase (methylglyoxal) (EC 1.1.1.-), encoded by WP_091236743.1.
- Reduced glutathione + Methylglyoxal -> (R)-S-Lactoylglutathione in the cytosol. Lactoylglutathione lyase (EC 4.4.1.5), encoded by WP_091232146.1.
- H2O + (R)-S-Lactoylglutathione -> Reduced glutathione + H+ + D-Lactate in the cytosol. Hydroxyacylglutathione hydrolase (EC 3.1.2.6), encoded by WP_091232989.1.

Genes: WP_091236743.1, WP_091232989.1, WP_091232146.1, WP_091228937.1, WP_091229843.1, WP_091233749.1